Thiamine diphosphate biosynthesis in Cenarchaeum symbiosum A

Class: Cofactor biosynthesis. Proteins placed by automatic annotation (unreviewed entries).

Sub-pathway: thiamine diphosphate from thiamine phosphate
Step 1 of 1: thiamine-phosphate kinase (EC 2.7.4.16). Genes: thiL (CENSYa_1077, A0RWJ0)
  thiamine phosphate + ATP = thiamine diphosphate + ADP [RHEA:15913]

Not placed at a step:
Member: sulfide-dependent adenosine diphosphate thiazole synthase (EC 2.4.2.59). Genes: thi4 (CENSYa_0361, A0RUI0)
  hydrogen sulfide + glycine + NAD(+) = ADP-5-ethyl-4-methylthiazole-2-carboxylate + nicotinamide + 3 H2O + H(+) [RHEA:55704]
